Organism: Azotobacter vinelandii DJ ATCC BAA-1303, genome GCF_000021045.1 (Gammaproteobacteria); 14 of 15 orthologous groups of one pathway present.

- AccA, Acetyl-CoA carboxylase alpha subunit (COG0825; EC 6.4.1.2): AVIN_RS17690 (WP_012702398.1, 316 aa)
  hydrogencarbonate + acetyl-CoA + ATP = malonyl-CoA + ADP + phosphate + H(+)
- AccB, Biotin carboxyl carrier protein (COG0511): AVIN_RS01035 (WP_012698895.1, 599 aa), AVIN_RS03260 (WP_012699371.1, 153 aa)
- AccC, Biotin carboxylase (COG0439; EC 6.3.4.14): AVIN_RS03255 (WP_012699370.1, 449 aa), AVIN_RS04280 (WP_012699598.1, 399 aa)
  N(6)-biotinyl-L-lysyl-[protein] + hydrogencarbonate + ATP = N(6)-carboxybiotinyl-L-lysyl-[protein] + ADP + phosphate + H(+)
- AccD, Acetyl-CoA carboxylase beta subunit (COG0777; EC 6.4.1.2): AVIN_RS04690 (WP_012699686.1, 283 aa), AVIN_RS15530 (WP_012701948.1, 311 aa)
  hydrogencarbonate + acetyl-CoA + ATP = malonyl-CoA + ADP + phosphate + H(+)
- FabD, Malonyl CoA-acyl carrier protein transacylase (COG0331; EC 2.3.1.39): AVIN_RS04705 (WP_012699689.1, 311 aa), AVIN_RS06815 (WP_012700124.1, 312 aa), AVIN_RS13435 (WP_012701499.1, 458 aa)
  holo-[ACP] + malonyl-CoA = malonyl-[ACP] + CoA
- FabG, 3-oxoacyl-[acyl-carrier-protein] reductase (COG1028; EC 1.1.1.100): AVIN_RS03080 (WP_012699332.1, 245 aa), AVIN_RS03430 (WP_012699407.1, 254 aa), AVIN_RS03975 (WP_012699530.1, 257 aa), AVIN_RS04200 (WP_012699580.1, 256 aa), AVIN_RS04670 (WP_175555927.1, 247 aa), AVIN_RS05035 (WP_012699761.1, 286 aa), AVIN_RS05225 (WP_012699801.1, 264 aa), AVIN_RS05550 (WP_012699869.1, 250 aa), AVIN_RS06125 (WP_012699989.1, 253 aa), AVIN_RS06820 (WP_012700125.1, 247 aa), AVIN_RS07210 (WP_012700205.1, 252 aa), AVIN_RS07570 (WP_012700276.1, 309 aa), AVIN_RS07590 (WP_004543221.1, 263 aa), AVIN_RS07695 (WP_012700296.1, 262 aa), AVIN_RS08070 (WP_012700382.1, 257 aa), AVIN_RS09330 (WP_175555916.1, 279 aa), AVIN_RS09710 (WP_012700722.1, 265 aa), AVIN_RS10110 (WP_012700797.1, 252 aa), AVIN_RS10810 (WP_012700951.1, 247 aa), AVIN_RS11985 (WP_012701187.1, 277 aa), AVIN_RS13480 (WP_012701509.1, 2503 aa), AVIN_RS14175 (WP_012701649.1, 255 aa), AVIN_RS14775 (WP_012701787.1, 247 aa), AVIN_RS15500 (WP_012701942.1, 260 aa), AVIN_RS19005 (WP_012702673.1, 264 aa), AVIN_RS19185 (WP_012702712.1, 270 aa), AVIN_RS21320 (WP_012703137.1, 149 aa), AVIN_RS21345 (WP_012703143.1, 257 aa), AVIN_RS23505 (WP_012703575.1, 260 aa)
  a (3R)-hydroxyacyl-[ACP] + NADP(+) = a 3-oxoacyl-[ACP] + NADPH + H(+)
- FabA, 3-hydroxymyristoyl/3-hydroxydecanoyl-[acyl carrier protein] dehydratase (COG0764; EC 4.2.1.59): AVIN_RS13250 (WP_012701461.1, 171 aa), AVIN_RS17715 (WP_012702403.1, 146 aa)
  a (3R)-hydroxyacyl-[ACP] = a (2E)-enoyl-[ACP] + H2O
- FabI, Enoyl-[acyl-carrier-protein] reductase (COG0623; EC 1.3.1.9): AVIN_RS13540 (WP_012701522.1, 264 aa), AVIN_RS20075 (WP_012702892.1, 260 aa)
  a 2,3-saturated acyl-[ACP] + NAD(+) = a (2E)-enoyl-[ACP] + NADH + H(+)
- FabB, 3-oxoacyl-[acyl-carrier-protein] synthase (COG0304; EC 2.3.1.41): AVIN_RS02585 (WP_012699232.1, 632 aa), AVIN_RS06830 (WP_041807055.1, 414 aa), AVIN_RS13255 (WP_012701462.1, 405 aa)
  a fatty acyl-[ACP] + malonyl-[ACP] + H(+) = a 3-oxoacyl-[ACP] + holo-[ACP] + CO2
- PaaJ, Acetyl-CoA acetyltransferase (COG0183; EC 2.3.1.9): AVIN_RS03435 (WP_012699408.1, 395 aa), AVIN_RS06510 (WP_012700061.1, 416 aa), AVIN_RS06595 (WP_012700080.1, 391 aa), AVIN_RS07530 (WP_012700268.1, 397 aa), AVIN_RS07970 (WP_012700359.1, 393 aa), AVIN_RS10175 (WP_012700814.1, 392 aa), AVIN_RS10805 (WP_012700950.1, 392 aa), AVIN_RS17395 (WP_012702337.1, 401 aa), AVIN_RS23570 (WP_012703589.1, 395 aa)
  2 acetyl-CoA = acetoacetyl-CoA + CoA
- FadB, 3-hydroxyacyl-CoA dehydrogenase (COG1250; EC 1.1.1.35): AVIN_RS06590 (WP_012700079.1, 715 aa), AVIN_RS07535 (WP_012700269.1, 710 aa), AVIN_RS07965 (WP_254796247.1, 703 aa), AVIN_RS11560 (WP_012701098.1, 291 aa), AVIN_RS15355 (WP_041807306.1, 307 aa), AVIN_RS23565 (WP_012703588.1, 208 aa)
  a (3S)-3-hydroxyacyl-CoA + NAD(+) = a 3-oxoacyl-CoA + NADH + H(+)
- CaiD, Enoyl-CoA hydratase/carnithine racemase (COG1024; EC 4.2.1.17;EC 4.2.1.149): AVIN_RS04850 (WP_012699723.1, 360 aa), AVIN_RS04860 (WP_012699725.1, 258 aa), AVIN_RS06180 (WP_041807517.1, 272 aa), AVIN_RS06495 (WP_012700058.1, 276 aa), AVIN_RS06590 (WP_012700079.1, 715 aa), AVIN_RS07535 (WP_012700269.1, 710 aa), AVIN_RS07965 (WP_254796247.1, 703 aa), AVIN_RS08085 (WP_012700385.1, 252 aa), AVIN_RS09660 (WP_012700710.1, 363 aa), AVIN_RS22645 (WP_012703410.1, 264 aa)
  (1) a 4-saturated-(3S)-3-hydroxyacyl-CoA = a (3E)-enoyl-CoA + H2O. (2) a (3S)-3-hydroxyacyl-CoA = a (2E)-enoyl-CoA + H2O; (R)-carnitinyl-CoA = crotonobetainyl-CoA + H2O
- CaiA, Acyl-CoA dehydrogenase (COG1960; EC 1.3.99.-): AVIN_RS04255 (WP_041806925.1, 549 aa), AVIN_RS04845 (WP_012699722.1, 383 aa), AVIN_RS06515 (WP_012700062.1, 585 aa), AVIN_RS06890 (WP_012700137.1, 397 aa), AVIN_RS07090 (WP_012700180.1, 815 aa), AVIN_RS07540 (WP_041807081.1, 591 aa), AVIN_RS07980 (WP_012700361.1, 594 aa), AVIN_RS09880 (WP_012700755.1, 400 aa), AVIN_RS11395 (WP_012701070.1, 395 aa), AVIN_RS11555 (WP_012701097.1, 591 aa), AVIN_RS14215 (WP_012701659.1, 396 aa), AVIN_RS14330 (WP_012701683.1, 392 aa), AVIN_RS14385 (WP_012701696.1, 424 aa), AVIN_RS14390 (WP_012701697.1, 402 aa), AVIN_RS14680 (WP_012701763.1, 389 aa), AVIN_RS19900 (WP_012702852.1, 412 aa), AVIN_RS19905 (WP_012702853.1, 414 aa), AVIN_RS19970 (WP_012702868.1, 412 aa), AVIN_RS20000 (WP_012702877.1, 395 aa), AVIN_RS20290 (WP_012702936.1, 383 aa), AVIN_RS20950 (WP_012703066.1, 601 aa), AVIN_RS22655 (WP_012703412.1, 393 aa)
- AcpP, Acyl carrier protein (COG0236): AVIN_RS06825 (WP_003283670.1, 78 aa), AVIN_RS11715 (WP_012701128.1, 5213 aa), AVIN_RS11720 (WP_012701129.1, 4747 aa), AVIN_RS11750 (WP_012701136.1, 4318 aa), AVIN_RS13480 (WP_012701509.1, 2503 aa), AVIN_RS20175 (WP_012702913.1, 87 aa)
Not found in this genome: FabH (COG0332)

Pathway or system: Fatty acids biosynthesis.
